Organism: Neopipo cinnamomea. Proteins placed by automatic annotation (unreviewed entries).

Sub-pathway: selenocysteinyl-tRNA(Sec) from L-seryl-tRNA(Sec) (archaeal/eukaryal route)
Step 2 of 2: O-phospho-L-seryl-tRNA(Sec):L-selenocysteinyl-tRNA synthase (EC 2.9.1.2). Genes: Sepsecs (NEOCIN_R03754, A0A7K4QPE3)
  O-phospho-L-seryl-tRNA(Sec) + selenophosphate + H2O = L-selenocysteinyl-tRNA(Sec) + 2 phosphate [RHEA:25041]

Pathway: selenocysteinyl-tRNA(Sec) biosynthesis (aminoacyl-trna biosynthesis) in Neopipo cinnamomea.
